A KEGG organism pathway
Organism: Acuticoccus sp. I52.16.1 (Prokaryotes > Bacteria > Alphaproteobacteria > Acuticoccus)
Derived from the reference map by orthology, which does not show that the pathway is active here.

Reactions:
5-Oxopentanoate <=> Glutarate. 5-Oxopentanoate + NAD+ + H2O <=> Glutarate + NADH + H+ (R02401, EC 1.2.1.20). Catalysed by succinate-semialdehyde dehydrogenase / glutarate-semialdehyde dehydrogenase: MRB58_11100, MRB58_22105.
Glutaryl-CoA => Crotonoyl-CoA. Glutaryl-CoA + Electron-transferring flavoprotein <=> Crotonoyl-CoA + Reduced electron-transferring flavoprotein + CO2 (R02488, EC 1.3.8.6). Catalysed by glutaryl-CoA dehydrogenase: MRB58_20935.
Crotonoyl-CoA => (S)-3-Hydroxybutanoyl-CoA. (S)-3-Hydroxybutanoyl-CoA <=> Crotonoyl-CoA + H2O (R03026, EC 4.2.1.17). Catalysed by enoyl-CoA hydratase: MRB58_16470; 3-hydroxyacyl-CoA dehydrogenase / enoyl-CoA hydratase / 3-hydroxybutyryl-CoA epimerase: MRB58_24100.
(S)-3-Hydroxybutanoyl-CoA <=> Acetoacetyl-CoA. (S)-3-Hydroxybutanoyl-CoA + NAD+ <=> Acetoacetyl-CoA + NADH + H+ (R01975, EC 1.1.1.35). Catalysed by 3-hydroxyacyl-CoA dehydrogenase / enoyl-CoA hydratase / 3-hydroxybutyryl-CoA epimerase: MRB58_24100.
Acetoacetyl-CoA => Acetyl-CoA. 2 Acetyl-CoA <=> CoA + Acetoacetyl-CoA (R00238, EC 2.3.1.9). Catalysed by acetyl-CoA C-acetyltransferase: MRB58_00545, MRB58_02760, MRB58_07895, MRB58_14230.
L-Lysine <=> D-Lysine (R00460, EC 5.1.1.10). Catalysed by amino-acid racemase: MRB58_04610, MRB58_22690.
D-Lysine <=> 6-Amino-2-oxohexanoate (R13034). Catalysed by D-lysine oxidase: MRB58_01020.
Delta1-Piperideine-2-carboxylate => L-Pipecolate. L-Pipecolate + NADP+ <=> Delta1-Piperideine-2-carboxylate + NADPH + H+ (R02203, EC 1.5.1.21). Catalysed by delta1-piperideine-2-carboxylate reductase: MRB58_03870, uraD (MRB58_09210).
[Dihydrolipoyllysine-residue succinyltransferase] S-glutaryldihydrolipoyllysine => Glutaryl-CoA. Glutaryl-CoA + Enzyme N6-(dihydrolipoyl)lysine <=> CoA + [Dihydrolipoyllysine-residue succinyltransferase] S-glutaryldihydrolipoyllysine (R02571, EC 2.3.1.61). Catalysed by 2-oxoglutarate dehydrogenase E2 component (dihydrolipoamide succinyltransferase): odhB (MRB58_16320).
Enzyme N6-(dihydrolipoyl)lysine => Enzyme N6-(lipoyl)lysine. Enzyme N6-(dihydrolipoyl)lysine + NAD+ <=> Enzyme N6-(lipoyl)lysine + NADH + H+ (R07618, EC 1.8.1.4). Catalysed by dihydrolipoyl dehydrogenase: lpdA (MRB58_03530), MRB58_07670, lpdA (MRB58_15805), lpdA (MRB58_16310).
(S)-5-Amino-3-oxohexanoic acid => Acetoacetate + L-3-Aminobutyryl-CoA. (S)-5-Amino-3-oxohexanoic acid + Acetyl-CoA <=> L-3-Aminobutyryl-CoA + Acetoacetate (R10564, EC 2.3.1.247). Catalysed by 3-keto-5-aminohexanoate cleavage enzyme: MRB58_07270.
D-Lysine <=> 6-Amino-2-oxohexanoate. D-Lysine + 2-Oxo acid <=> 6-Amino-2-oxohexanoate + D-Amino acid (R02851, EC 2.6.1.21). Catalysed by D-alanine transaminase: MRB58_22680.
4-Trimethylammoniobutanal => 4-Trimethylammoniobutanoate. 4-Trimethylammoniobutanal + NAD+ + H2O <=> 4-Trimethylammoniobutanoate + NADH + H+ (R03283, EC 1.2.1.3). Catalysed by aldehyde dehydrogenase (NAD+): MRB58_12100.

The pathway described above: Lysine degradation - Acuticoccus sp. I52.16.1
KEGG pathway acut00310
Class: Metabolism > Amino acid metabolism
